Pathway: Galactose metabolism - Vibrio alfacsensis
KEGG pathway vaf00052
Organism: Vibrio alfacsensis (Prokaryotes > Bacteria > other Gammaproteobacteria > Vibrio)
Derived from the reference map by orthology, which does not show that the pathway is active here.
Class: Metabolism > Carbohydrate metabolism

[Galactose degradation, Leloir pathway, galactose => alpha-D-glucose-1P (module M00632, complete in this genome)]
Step 1: D-Galactose <=> alpha-D-Galactose (R10619, EC 5.1.3.3). Catalysed by aldose 1-epimerase: galM (D1115_03540).
Step 2: alpha-D-Galactose => alpha-D-Galactose 1-phosphate. ATP + alpha-D-Galactose <=> ADP + alpha-D-Galactose 1-phosphate (R01092, EC 2.7.1.6). Catalysed by galactokinase: D1115_03535.
Step 3: alpha-D-Galactose 1-phosphate + UDP-glucose <=> UDP-alpha-D-galactose + D-Glucose 1-phosphate. UDP-glucose + alpha-D-Galactose 1-phosphate <=> D-Glucose 1-phosphate + UDP-alpha-D-galactose (R00955, EC 2.7.7.12). Catalysed by UDPglucose--hexose-1-phosphate uridylyltransferase: D1115_03530.
Step 4: UDP-alpha-D-galactose <=> UDP-glucose. UDP-glucose <=> UDP-alpha-D-galactose (R00291, EC 5.1.3.2). Catalysed by UDP-glucose 4-epimerase: galE (D1115_03525), galE (D1115_18815).

[Further reactions]
- D-Tagatose 6-phosphate <=> D-Tagatose 1,6-bisphosphate. D-Tagatose 6-phosphate + ATP <=> D-Tagatose 1,6-bisphosphate + ADP (R03236, EC 2.7.1.11). Catalysed by 6-phosphofructokinase 1: pfkA (D1115_01090).
- D-Tagatose 1,6-bisphosphate <=> Glycerone phosphate + D-Glyceraldehyde 3-phosphate (R01069, EC 4.1.2.40). Catalysed by tagatose 1,6-diphosphate aldolase GatY/KbaY: D1115_15485; D-tagatose-1,6-bisphosphate aldolase subunit GatZ/KbaZ: D1115_15610.
- D-Tagatose 6-phosphate <=> D-Tagatose 1,6-bisphosphate. CTP + D-Tagatose 6-phosphate <=> CDP + D-Tagatose 1,6-bisphosphate (R03237, EC 2.7.1.11). Catalysed by 6-phosphofructokinase 1: pfkA.
- D-Tagatose 6-phosphate <=> D-Tagatose 1,6-bisphosphate. UTP + D-Tagatose 6-phosphate <=> UDP + D-Tagatose 1,6-bisphosphate (R03238, EC 2.7.1.11). Catalysed by 6-phosphofructokinase 1: pfkA.
- D-Tagatose 6-phosphate <=> D-Tagatose 1,6-bisphosphate. ITP + D-Tagatose 6-phosphate <=> IDP + D-Tagatose 1,6-bisphosphate (R03239, EC 2.7.1.11). Catalysed by 6-phosphofructokinase 1: pfkA.
- Lactose => alpha-D-Glucose + D-Galactose. Lactose + H2O <=> alpha-D-Glucose + D-Galactose (R01678, EC 3.2.1.23). Catalysed by beta-galactosidase: D1115_09865.
- Galactan => D-Galactose. Galactan + H2O <=> D-Galactose + Galactan (R01105, EC 3.2.1.23). Catalysed by beta-galactosidase: D1115_09865.
- alpha-D-Galactosyl-(1->3)-1D-myo-inositol <=> D-Galactose + myo-Inositol. alpha-D-Galactosyl-(1->3)-1D-myo-inositol + H2O <=> myo-Inositol + D-Galactose (R01194, EC 3.2.1.22). Catalysed by alpha-galactosidase: D1115_06065, D1115_09850.
- Raffinose => Sucrose. Raffinose + H2O <=> D-Galactose + Sucrose (R01103, EC 3.2.1.22). Catalysed by alpha-galactosidase: D1115_06065, D1115_09850.
- Sucrose => D-Glucose + D-Fructose. Sucrose + H2O <=> D-Fructose + D-Glucose (R00801, EC 3.2.1.26). Catalysed by beta-fructofuranosidase: D1115_04680.
- Raffinose => Melibiose. Raffinose + H2O <=> Melibiose + D-Fructose (R02410, EC 3.2.1.26). Catalysed by beta-fructofuranosidase: D1115_04680.
- Melibiose => D-Galactose + D-Glucose. Melibiose + H2O <=> D-Galactose + D-Glucose (R01101, EC 3.2.1.22). Catalysed by alpha-galactosidase: D1115_06065, D1115_09850.
- Stachyose => D-Galactose + Raffinose. Stachyose + H2O <=> Raffinose + D-Galactose (R03634, EC 3.2.1.22). Catalysed by alpha-galactosidase: D1115_06065, D1115_09850.
- Stachyose => D-Gal alpha 1->6D-Gal alpha 1->6D-Glucose. Stachyose + H2O <=> D-Gal alpha 1->6D-Gal alpha 1->6D-Glucose + D-Fructose (R03635, EC 3.2.1.26). Catalysed by beta-fructofuranosidase: D1115_04680.
- D-Gal alpha 1->6D-Gal alpha 1->6D-Glucose => Melibiose + D-Galactose. D-Gal alpha 1->6D-Gal alpha 1->6D-Glucose + H2O <=> D-Galactose + Melibiose (R05549, EC 3.2.1.22). Catalysed by alpha-galactosidase: D1115_06065, D1115_09850.
- D-Glucose 1-phosphate <=> alpha-D-Glucose 6-phosphate (R00959, EC 5.4.2.2). Catalysed by phosphoglucomutase: D1115_11045.
- 3-beta-D-Galactosyl-sn-glycerol <=> Glycerol + D-Galactose. 3-beta-D-Galactosyl-sn-glycerol + H2O <=> D-Galactose + Glycerol (R01104, EC 3.2.1.22). Catalysed by alpha-galactosidase: D1115_06065, D1115_09850.
- Epimelibiose <=> D-Mannose + D-Galactose. Epimelibiose + H2O <=> D-Mannose + D-Galactose (R01329, EC 3.2.1.22). Catalysed by alpha-galactosidase: D1115_06065, D1115_09850.
- Melibiitol <=> D-Sorbitol + D-Galactose. Melibiitol + H2O <=> D-Sorbitol + D-Galactose (R02926, EC 3.2.1.22). Catalysed by alpha-galactosidase: D1115_06065, D1115_09850.
- N-Acetyl-D-galactosamine => N-Acetyl-D-galactosamine 6-phosphate. N-Acetyl-D-galactosamine + Protein N(pi)-phospho-L-histidine <=> N-Acetyl-D-galactosamine 6-phosphate + Protein histidine (R08366, EC 2.7.1.-). Catalysed by N-acetylgalactosamine PTS system EIIA component: D1115_15635; N-acetylgalactosamine PTS system EIIB component: D1115_15620; N-acetylgalactosamine PTS system EIIC component: D1115_15625; N-acetylgalactosamine PTS system EIID component: D1115_15630.
- N-Acetyl-D-galactosamine 6-phosphate => D-Galactosamine 6-phosphate. N-Acetyl-D-galactosamine 6-phosphate + H2O <=> D-Galactosamine 6-phosphate + Acetate (R05168, EC 3.5.1.-). Catalysed by N-acetylgalactosamine-6-phosphate deacetylase: nagA (D1115_15640).
- D-Galactosamine => D-Galactosamine 6-phosphate. D-Galactosamine + Protein N(pi)-phospho-L-histidine <=> D-Galactosamine 6-phosphate + Protein histidine (R08367, EC 2.7.1.-). Catalysed by N-acetylgalactosamine PTS system EIIA component: D1115_15635.

[Modules complete in this genome]
- Galactose degradation, Leloir pathway, galactose => alpha-D-glucose-1P (M00632)
- UDP-Gal biosynthesis, Gal => UDP-Gal (M00554)
